Organism: Saonia flava. Proteins placed by automatic annotation (unreviewed entries).

Sub-pathway: L-cysteine from L-serine
Step 2 of 2: cysteine synthase (EC 2.5.1.47). Genes: GGR42_000278 (A0A846QLI2)
  O-acetyl-L-serine + hydrogen sulfide = L-cysteine + acetate [RHEA:14829]

Pathway: L-cysteine biosynthesis (amino-acid biosynthesis) in Saonia flava.
